A KEGG organism pathway
Organism: Magnolia sinica (Eukaryotes > Plants > other Core angiosperms > Magnolia family)
Derived from the reference map by orthology, which does not show that the pathway is active here.

## Reaction sequence 1 (genes listed for only part of it)
1) GTP => Formamidopyrimidine nucleoside triphosphate. GTP + H2O <=> Formamidopyrimidine nucleoside triphosphate (R00428, EC 3.5.4.16). Catalysed by GTP cyclohydrolase IA: 131239603.
2) Formamidopyrimidine nucleoside triphosphate => 2,5-Diaminopyrimidine nucleoside triphosphate. Formamidopyrimidine nucleoside triphosphate + H2O <=> 2,5-Diaminopyrimidine nucleoside triphosphate + Formate (R05046, EC 3.5.4.16). Catalysed by GTP cyclohydrolase IA: 131239603.
3) 2,5-Diaminopyrimidine nucleoside triphosphate <=> 2,5-Diamino-6-(5'-triphosphoryl-3',4'-trihydroxy-2'-oxopentyl)-amino-4-oxopyrimidine (R05048, EC 3.5.4.16). Catalysed by GTP cyclohydrolase IA: 131239603.
4) 2,5-Diamino-6-(5'-triphosphoryl-3',4'-trihydroxy-2'-oxopentyl)-amino-4-oxopyrimidine => 7,8-Dihydroneopterin 3'-triphosphate. 7,8-Dihydroneopterin 3'-triphosphate + H2O <=> 2,5-Diamino-6-(5'-triphosphoryl-3',4'-trihydroxy-2'-oxopentyl)-amino-4-oxopyrimidine (R04639, EC 3.5.4.16). Catalysed by GTP cyclohydrolase IA: 131239603.
5) 7,8-Dihydroneopterin 3'-triphosphate => Dihydroneopterin phosphate. Reaction R04638. No gene is listed for this step.
6) Dihydroneopterin phosphate => 7,8-Dihydroneopterin. Reaction R04621. No gene is listed for this step.
* Alternative to steps 5-6: 7,8-Dihydroneopterin 3'-triphosphate => 7,8-Dihydroneopterin. 7,8-Dihydroneopterin 3'-triphosphate + 3 H2O <=> 7,8-Dihydroneopterin + 3 Orthophosphate (R04620, EC 3.1.3.1). Catalysed by alkaline phosphatase D: 131222293.
7) 7,8-Dihydroneopterin => 6-(Hydroxymethyl)-7,8-dihydropterin. 7,8-Dihydroneopterin <=> Glycolaldehyde + 6-(Hydroxymethyl)-7,8-dihydropterin (R03504, EC 4.1.2.25). Catalysed by 7,8-dihydroneopterin aldolase/epimerase/oxygenase: 131240857.
8) 6-(Hydroxymethyl)-7,8-dihydropterin => 6-Hydroxymethyl-7,8-dihydropterin diphosphate. ATP + 6-(Hydroxymethyl)-7,8-dihydropterin <=> AMP + 6-Hydroxymethyl-7,8-dihydropterin diphosphate (R03503, EC 2.7.6.3). Catalysed by 2-amino-4-hydroxy-6-hydroxymethyldihydropteridine diphosphokinase / dihydropteroate synthase: 131219400.
9) From the product of step 7: 6-(Hydroxymethyl)-7,8-dihydropterin => Dihydropteroate. 6-(Hydroxymethyl)-7,8-dihydropterin + 4-Aminobenzoate <=> Dihydropteroate + H2O (R03066, EC 2.5.1.15). Catalysed by 2-amino-4-hydroxy-6-hydroxymethyldihydropteridine diphosphokinase / dihydropteroate synthase: 131219400.
10) From the product of step 8: 6-Hydroxymethyl-7,8-dihydropterin diphosphate => Dihydropteroate. 6-Hydroxymethyl-7,8-dihydropterin diphosphate + 4-Aminobenzoate <=> Diphosphate + Dihydropteroate (R03067, EC 2.5.1.15). Catalysed by 2-amino-4-hydroxy-6-hydroxymethyldihydropteridine diphosphokinase / dihydropteroate synthase: 131219400.
11) Dihydropteroate => Dihydrofolate. ATP + Dihydropteroate + L-Glutamate <=> ADP + Orthophosphate + Dihydrofolate (R02237, EC 6.3.2.12, 6.3.2.17). Catalysed by folylpolyglutamate synthase: 131229289, 131243835; dihydrofolate synthase: 131245062.
12) Dihydrofolate <=> Tetrahydrofolate. Tetrahydrofolate + NAD+ <=> Dihydrofolate + NADH + H+ (R00936, EC 1.5.1.3). Catalysed by dihydrofolate reductase / thymidylate synthase: 131237929, 131234405. Alternatively: Tetrahydrofolate + NADP+ <=> Dihydrofolate + NADPH + H+ (R00939, EC 1.5.1.3). Catalysed by dihydrofolate reductase / thymidylate synthase: 131237929, 131234405.

## Reaction sequence 2
1) GTP => (8S)-3',8-Cyclo-7,8-dihydroguanosine 5'-triphosphate. GTP + S-Adenosyl-L-methionine + Reduced acceptor <=> (8S)-3',8-Cyclo-7,8-dihydroguanosine 5'-triphosphate + 5'-Deoxyadenosine + L-Methionine + Acceptor (R09394, EC 4.1.99.22). Catalysed by GTP 3',8-cyclase: 131222381.
2) (8S)-3',8-Cyclo-7,8-dihydroguanosine 5'-triphosphate => Precursor Z. (8S)-3',8-Cyclo-7,8-dihydroguanosine 5'-triphosphate + H2O <=> Precursor Z + Diphosphate (R11372, EC 4.6.1.17). Catalysed by cyclic pyranopterin monophosphate synthase: 131245194.
3) Precursor Z => Molybdopterin. Precursor Z + 2 Thiocarboxy-[sulfur-carrier protein] <=> Molybdopterin + 2 Sulfur-carrier protein (R09395, EC 2.8.1.12). Catalysed by molybdopterin synthase catalytic subunit: 131216954, 131217593.
4) Molybdopterin => Adenylated molybdopterin. ATP + Molybdopterin <=> Diphosphate + Adenylated molybdopterin (R09726, EC 2.7.7.75). Catalysed by gephyrin: 131239757.
5) Adenylated molybdopterin => Molybdoenzyme molybdenum cofactor. Adenylated molybdopterin + Molybdate <=> Molybdoenzyme molybdenum cofactor + AMP + H2O (R09735, EC 2.10.1.1). Catalysed by gephyrin: 131239757.

## Further reactions
* GTP => 2,5-Diamino-6-(5-phospho-D-ribosylamino)pyrimidin-4(3H)-one. GTP + 4 H2O <=> Formate + 2,5-Diamino-6-(5-phospho-D-ribosylamino)pyrimidin-4(3H)-one + 2 Orthophosphate (R00425, EC 3.5.4.25). Catalysed by 3,4-dihydroxy 2-butanone 4-phosphate synthase / GTP cyclohydrolase II: 131236066, 131238039, 131253016, 131242361, 131234497, 131247045.
* 7,8-Dihydroneopterin => 7,8-Dihydroxanthopterin. 7,8-Dihydroneopterin + Oxygen <=> 7,8-Dihydroxanthopterin + Formate + Glycolaldehyde (R11037, EC 1.13.11.81). Catalysed by 7,8-dihydroneopterin aldolase/epimerase/oxygenase: 131240857.
* 7,8-Dihydroneopterin <=> 7,8-Dihydromonapterin (R11073, EC 5.1.99.8). Catalysed by 7,8-dihydroneopterin aldolase/epimerase/oxygenase: 131240857.
* Dihydrofolate <=> Folate. Dihydrofolate + NAD+ <=> Folate + NADH + H+ (R02235, EC 1.5.1.3). Catalysed by dihydrofolate reductase / thymidylate synthase: 131237929, 131234405.
* Folate => Tetrahydrofolate. Tetrahydrofolate + 2 NAD+ <=> Folate + 2 NADH + 2 H+ (R00937, EC 1.5.1.3). Catalysed by dihydrofolate reductase / thymidylate synthase: 131237929, 131234405.
* Tetrahydrofolate <=> THF-L-glutamate. ATP + Tetrahydrofolate + L-Glutamate <=> ADP + Orthophosphate + THF-L-glutamate (R00942, EC 6.3.2.17). Catalysed by folylpolyglutamate synthase: 131229289, 131243835.
* Folate => Tetrahydrofolate. Tetrahydrofolate + 2 NADP+ <=> Folate + 2 NADPH + 2 H+ (R00940, EC 1.5.1.3). Catalysed by dihydrofolate reductase / thymidylate synthase: 131237929, 131234405.
* Dihydrofolate <=> Folate. Dihydrofolate + NADP+ <=> Folate + NADPH + H+ (R02236, EC 1.5.1.3). Catalysed by dihydrofolate reductase / thymidylate synthase: 131237929, 131234405.
* 6-Pyruvoyltetrahydropterin => 6-Lactoyl-5,6,7,8-tetrahydropterin. 6-Lactoyl-5,6,7,8-tetrahydropterin + NADP+ <=> 6-Pyruvoyltetrahydropterin + NADPH + H+ (R04285, EC 1.1.1.184). Catalysed by carbonyl reductase 1: 131240195, 131246588.
* 4a-Hydroxytetrahydrobiopterin => Dihydrobiopterin. 4a-Hydroxytetrahydrobiopterin <=> Dihydrobiopterin + H2O (R04734, EC 4.2.1.96). Catalysed by 4a-hydroxytetrahydrobiopterin dehydratase: 131248108.
* Sepiapterin => 7,8-Dihydrobiopterin. 7,8-Dihydrobiopterin + NADP+ <=> Sepiapterin + NADPH + H+ (R02975, EC 1.1.1.184). Catalysed by carbonyl reductase 1: 131240195, 131246588.
* Molybdoenzyme molybdenum cofactor => Thio-molybdenum cofactor. Molybdoenzyme molybdenum cofactor + L-Cysteine + Reduced acceptor + H+ <=> Thio-molybdenum cofactor + L-Alanine + H2O + Acceptor (R11583, EC 2.8.1.9). Catalysed by molybdenum cofactor sulfurtransferase: 131228524.
* Chorismate => 4-Amino-4-deoxychorismate. Chorismate + L-Glutamine <=> 4-Amino-4-deoxychorismate + L-Glutamate (R01716, EC 2.6.1.85). Catalysed by para-aminobenzoate synthetase: 131256658.
* 4-Amino-4-deoxychorismate => 4-Aminobenzoate. 4-Amino-4-deoxychorismate <=> 4-Aminobenzoate + Pyruvate (R05553, EC 4.1.3.38). Catalysed by 4-amino-4-deoxychorismate lyase: 131223057, 131241142.
* THF-polyglutamate <=> THF-polyglutamate. ATP + THF-polyglutamate(n) + L-Glutamate <=> ADP + Orthophosphate + THF-polyglutamate(n+1) (R04241, EC 6.3.2.17). Catalysed by folylpolyglutamate synthase: 131229289, 131243835.
* THF-polyglutamate => Tetrahydrofolate. THF-polyglutamate + (n-1) H2O <=> Tetrahydrofolate + (n-1) L-Glutamate (R04242, EC 3.4.19.9). Catalysed by gamma-glutamyl hydrolase: 131240948.

## Compounds on the reference map, across all species
GTP; Tetrahydrofolate; 5-Phospho-alpha-D-ribose 1-diphosphate; 4-Hydroxybenzoate; Chorismate; Glycolaldehyde; Dihydrobiopterin; Tetrahydrobiopterin; Dihydrofolate; Folate; 4-Aminobenzoate; Sepiapterin; Dihydropteroate; 5,6,7,8-Tetrahydromethanopterin; 6-(Hydroxymethyl)-7,8-dihydropterin; 2,5-Diamino-6-(5-phospho-D-ribosylamino)pyrimidin-4(3H)-one; Pyrimidodiazepine; 7,8-Dihydrobiopterin; THF-polyglutamate; 6-Pyruvoyltetrahydropterin; 6-Lactoyl-5,6,7,8-tetrahydropterin; 6-Hydroxymethyl-7,8-dihydropterin diphosphate; 7,8-Dihydroneopterin; 7,8-Dihydroneopterin 3'-triphosphate; Formamidopyrimidine nucleoside triphosphate; 2,5-Diaminopyrimidine nucleoside triphosphate; Molybdopterin; Dihydroneopterin phosphate; Neopterin; 7,8-Dihydromethanopterin; 2,5-Diamino-6-(5'-triphosphoryl-3',4'-trihydroxy-2'-oxopentyl)-amino-4-oxopyrimidine; Biopterin; THF-L-glutamate; 4-Amino-4-deoxychorismate; 4a-Hydroxytetrahydrobiopterin; 7-Cyano-7-carbaguanine; 7-Aminomethyl-7-carbaguanine; Molybdoenzyme molybdenum cofactor; Precursor Z; Tetrahydrosarcinapterin; Adenylated molybdopterin; Guanylyl molybdenum cofactor; 6-Carboxy-5,6,7,8-tetrahydropterin; 7-Carboxy-7-carbaguanine; L-threo-Tetrahydrobiopterin; 4-(beta-D-Ribofuranosyl)aniline 5'-phosphate; N-[(7,8-Dihydropterin-6-yl)methyl]-4-(beta-D-ribofuranosyl)aniline 5'-phosphate; 7,8-Dihydroneopterin 2'-phosphate; 7,8-Dihydroneopterin 2',3'-cyclic phosphate; 5,6,7,8-Tetrahydromonapterin; 7,8-Dihydromonapterin; 7,8-Dihydroxanthopterin; 7,8-Dihydromonapterin 3'-triphosphate; 4-(beta-D-Ribofuranosyl)phenol 5'-phosphate; (8S)-3',8-Cyclo-7,8-dihydroguanosine 5'-triphosphate; Cytidylyl molybdenum cofactor; Thio-molybdenum cofactor; 6-(1'-Hydroxy-2'-oxopropyl)-tetrahydropterin

The pathway described above: Folate biosynthesis - Magnolia sinica
KEGG pathway msin00790
Class: Metabolism > Metabolism of cofactors and vitamins

## Modules complete in this genome
* Tetrahydrofolate biosynthesis, GTP => THF (M00126)
* Molybdenum cofactor biosynthesis, GTP => molybdenum cofactor (M00880)

## Related pathways
* Purine metabolism; Phenylalanine, tyrosine and tryptophan biosynthesis; One carbon pool by folate
